# Cell cycle organisation > cytokinesis > phragmoplast microtubule organization

Organism: Phyllostachys edulis
Source: MapMan bin assignment (PLAZA 5.0)

Cell cycle organisation > cytokinesis > phragmoplast microtubule organization > microtubule plus-end-tracking protein (EB1) (17):
- PH02Gene00506
- PH02Gene01573
- PH02Gene01574
- PH02Gene01575
- PH02Gene01576
- PH02Gene01584
- PH02Gene03879
- PH02Gene08113
- PH02Gene11591
- PH02Gene14859
- PH02Gene22813
- PH02Gene28804
- PH02Gene33735
- PH02Gene35974
- PH02Gene41392
- PH02Gene41628
- PH02Gene51108

Cell cycle organisation > cytokinesis > phragmoplast microtubule organization > Kinesin-12-regulating protein kinase (TIO) (1):
PH02Gene34062

Cell cycle organisation > cytokinesis > phragmoplast microtubule organization > protein kinase (RUK) (2):
- PH02Gene22876
- PH02Gene40120

Cell cycle organisation > cytokinesis > phragmoplast microtubule organization > microtubule-based motor protein (Kinesin-10) (2):
PH02Gene33781, PH02Gene05856

Cell cycle organisation > cytokinesis > phragmoplast microtubule organization > microtubule-associated protein (MAP65-3) (2):
PH02Gene20031 PH02Gene01427

Cell cycle organisation > cytokinesis > phragmoplast microtubule organization > microtubule-associated protein (MAP65-2) (4):
PH02Gene30151, PH02Gene18145, PH02Gene25608, PH02Gene42885

Cell cycle organisation > cytokinesis > phragmoplast microtubule organization > phragmoplast integrity regulator (Kinesin-12) (5):
PH02Gene01186, PH02Gene15837, PH02Gene30825, PH02Gene30904, PH02Gene35762

Identifier: 13.4.3
Parent bin: Cell cycle organisation > cytokinesis
Child terms with annotated genes: Cell cycle organisation > cytokinesis > phragmoplast microtubule organization > microtubule plus-end-tracking protein (EB1) (17); Cell cycle organisation > cytokinesis > phragmoplast microtubule organization > Kinesin-12-regulating protein kinase (TIO) (1); Cell cycle organisation > cytokinesis > phragmoplast microtubule organization > protein kinase (RUK) (2); Cell cycle organisation > cytokinesis > phragmoplast microtubule organization > microtubule-based motor protein (Kinesin-10) (2); Cell cycle organisation > cytokinesis > phragmoplast microtubule organization > microtubule-associated protein (MAP65-3) (2); Cell cycle organisation > cytokinesis > phragmoplast microtubule organization > microtubule-associated protein (MAP65-2) (4); Cell cycle organisation > cytokinesis > phragmoplast microtubule organization > phragmoplast integrity regulator (Kinesin-12) (5)
